A KEGG organism pathway
Organism: Candidatus Electronema aureum (Prokaryotes > Bacteria > Thermodesulfobacteriota > Electronema)
The steps and any description are KEGG's general ones. This genome's genes are matched to them by orthology.
Only part of this genome's gene assignments is listed here.

[Reactions]
* Acetyl-CoA => Pyruvate. 2 Reduced ferredoxin + Acetyl-CoA + CO2 + 2 H+ <=> 2 Oxidized ferredoxin + Pyruvate + CoA (R01196, EC 1.2.7.1). Catalysed by pyruvate-ferredoxin/flavodoxin oxidoreductase: nifJ (LDFHOB_09800).
* Acetyl-CoA => Pyruvate. Pyruvate + CoA + Oxidized flavodoxin <=> Acetyl-CoA + CO2 + Reduced flavodoxin (R10866, EC 1.2.8.1). Catalysed by pyruvate-ferredoxin/flavodoxin oxidoreductase: nifJ.
* Oxaloacetate => (S)-Malate. (S)-Malate + NAD+ <=> Oxaloacetate + NADH + H+ (R00342, EC 1.1.1.37). Catalysed by malate dehydrogenase: mdh (LDFHOB_04955).
* CO2 => CO. CO + H2O + 2 Oxidized ferredoxin <=> CO2 + 2 Reduced ferredoxin + 2 H+ (R07157, EC 1.2.7.4). Catalysed by anaerobic carbon-monoxide dehydrogenase catalytic subunit: cooS (LDFHOB_06900).
* 10-Formyltetrahydrofolate => 5,10-Methenyltetrahydrofolate. 5,10-Methenyltetrahydrofolate + H2O <=> 10-Formyltetrahydrofolate + H+ (R01655, EC 3.5.4.9). Catalysed by methylenetetrahydrofolate dehydrogenase (NADP+) / methenyltetrahydrofolate cyclohydrolase: folD (LDFHOB_06905).
* 5,10-Methenyltetrahydrofolate => 5,10-Methylenetetrahydrofolate. 5,10-Methylenetetrahydrofolate + NADP+ <=> 5,10-Methenyltetrahydrofolate + NADPH (R01220, EC 1.5.1.5). Catalysed by methylenetetrahydrofolate dehydrogenase (NADP+) / methenyltetrahydrofolate cyclohydrolase: folD.
* CO + 5-Methyltetrahydrofolate => Acetyl-CoA + Tetrahydrofolate. Tetrahydrofolate + Acetyl-CoA <=> 5-Methyltetrahydrofolate + CoA + CO (R10243, EC 2.3.1.169). Catalysed by acetyl-CoA decarbonylase/synthase, CODH/ACS complex subunit gamma: acsC (LDFHOB_06865); acetyl-CoA synthase: acsB (LDFHOB_06885).
* Acetate => Acetyl-CoA. ATP + Acetate + CoA <=> AMP + Diphosphate + Acetyl-CoA (R00235, EC 6.2.1.1). Catalysed by acetyl-CoA synthetase: acs (LDFHOB_06410).

The pathway described above: Carbon fixation pathways in prokaryotes - Candidatus Electronema aureum
KEGG pathway eaq00720
Class: Metabolism > Energy metabolism
